A KEGG organism pathway
Organism: Anabaena cylindrica (Prokaryotes > Bacteria > Cyanobacteriota > Anabaena)
The steps and any description are KEGG's general ones. This genome's genes are matched to them by orthology.

[Genes]
Anacy_2481: ribonuclease, Rne/Rng family [K08300; EC 3.1.26.12]
Anacy_2676: enolase [K01689; EC 4.2.1.11]
Anacy_2564: Polyribonucleotide nucleotidyltransferase [K00962; EC 2.7.7.8]
Anacy_5470: DEAD/DEAH box helicase domain protein [K11927; EC 5.6.2.7]
Anacy_2945: RNAse R [K12573; EC 3.1.13.1]
Anacy_4882: DEAD/DEAH box helicase domain protein [K05592; EC 5.6.2.7]
Anacy_0657: ATP-dependent DNA helicase RecQ [K03654; EC 5.6.2.4]
Anacy_0924: ATP-dependent DNA helicase, RecQ-like protein [K03654; EC 5.6.2.4]
Anacy_5112: ATP-dependent DNA helicase, RecQ family [K03654; EC 5.6.2.4]
Anacy_5579: Ribocuclease J [K12574; EC 3.1.-.-]
Anacy_4301: Chaperone protein dnaK [K04043]
Anacy_4353: Chaperone protein dnaK [K04043]
Anacy_3273: Heat shock protein 70 [K04043]
Anacy_5038: Chaperone protein dnaK [K04043]
Anacy_6094: GTP-binding protein HSR1-related protein [K04043]
Anacy_4754: 60 kDa chaperonin [K04077; EC 5.6.1.7]
Anacy_5551: 60 kDa chaperonin [K04077; EC 5.6.1.7]
Anacy_1128: hypothetical protein [K03666]
Anacy_2528: Polyphosphate kinase [K00937; EC 2.7.4.1]

Name of this pathway: RNA degradation - Anabaena cylindrica
KEGG pathway acy03018
Class: Genetic Information Processing > Folding, sorting and degradation
